Coenzyme metabolism > tetrapyrrol biosynthesis > 5-aminolevulinic acid formation > glutamyl-tRNA reductase regulation > regulatory factor (GluTRBP)
Brassica rapa, MapMan bin assignment (PLAZA 5.0)

Identifier: 7.12.1.3.2
Parent bin: Coenzyme metabolism > tetrapyrrol biosynthesis > 5-aminolevulinic acid formation > glutamyl-tRNA reductase regulation

Genes assigned to this bin (2):
- BraA01t03481Z
- BraA05t21640Z
